Tetrahydrofolate interconversion in Paenibacillus lutrae

Class: One-carbon metabolism. Proteins placed by automatic annotation (unreviewed entries).

Member: glycine hydroxymethyltransferase (EC 2.1.2.1). Genes: glyA (EDM21_18525, A0A7X3FKP5)
  (6R)-5,10-methylene-5,6,7,8-tetrahydrofolate + glycine + H2O = (6S)-5,6,7,8-tetrahydrofolate + L-serine [RHEA:15481]
Member: methenyltetrahydrofolate cyclohydrolase (EC 3.5.4.9); methylenetetrahydrofolate dehydrogenase (NADP(+)) (EC 1.5.1.5). Genes: folD (EDM21_11580, A0A7X3FIW3)
  (6R)-5,10-methenyltetrahydrofolate + H2O = (6R)-10-formyltetrahydrofolate + H(+) [RHEA:23700]
  (6R)-5,10-methylene-5,6,7,8-tetrahydrofolate + NADP(+) = (6R)-5,10-methenyltetrahydrofolate + NADPH [RHEA:22812]
Other members. Genes: EDM21_06805 (A0A7X3FGV3)
